Organism: Suttonella R2A3, genome GCF_021513215.1 (Gammaproteobacteria); 5 of 11 orthologous groups of one pathway present.

- Cdd, Cytidine deaminase (COG0295; EC 3.5.4.5): L0B52_RS08705 (WP_235064333.1, 275 aa)
- Upp, Uracil phosphoribosyltransferase (COG0035; EC 2.4.2.9): L0B52_RS08650 (WP_235064322.1, 210 aa)
- DeoA, Thymidine phosphorylase (COG0213; EC 2.4.2.4): L0B52_RS08720 (WP_235064336.1, 449 aa)
- NrdB, Ribonucleotide reductase beta subunit (COG0208; EC 1.17.4.1): L0B52_RS07595 (WP_235064127.1, 383 aa)
- NrdA, Ribonucleotide reductase alpha subunit (COG0209; EC 1.17.4.1): L0B52_RS07590 (WP_235064126.1, 757 aa)
Not found in this genome: SsnA (COG0402), PyrR (COG2065), Udk (COG0572), Tdk (COG1435), Udp (COG2820), URH1 (COG1957)

Pathway or system: Pyrimidine salvage.
